Target: A6K2B2
Organism: Rattus norvegicus (translated from human by orthology)
Evidence: text mining, prediction, high-throughput screens or automatic expansion of pathway diagrams; not curated as such by hand
Identifier: A6K2B2

Text-mined or predicted regulation:
1. Crx induces transcription of A6K2B2 [ExTRI; PMID 17306630]
2. Transcription factors without a cited paper, each regulates transcription of A6K2B2: A0A8I5ZMQ8, A6IHU9, Egr1, Esr1, Foxa1, Gata2, Gata3, Runx1, Spi1, Tp53 [PAZAR, DoRothEA confidence D]